Flp/Tad pili in Pasteurella multocida sub multocida Pm70

Genome GCF_000006825.1 (Gammaproteobacteria); 11 of 12 orthologous groups present.

- CpaA, Flp/Tad pilus assembly peptidase CpaA/TadV (COG4960): PM_RS04390 (WP_076090521.1, 130 aa)
- CpaC, Flp/Tad pilus assembly secretin CpaC/RcpA (COG4964): PM_RS04380 (WP_010906885.1, 470 aa)
- CpaE, Flp/Tad pilus assembly ATPase CpaE/TadZ, contains N-terminal REC/TadZ_N domain (COG4963): PM_RS04370 (WP_010906883.1, 373 aa)
- CpaF, Flp/Tad pilus assembly ATPase CpaF/TadA (COG4962): PM_RS04365 (WP_010906882.1, 425 aa)
- Flp, Flp/Tad pilus pilin protein Flp (COG3847): PM_RS04395 (WP_010906888.1, 74 aa), PM_RS10545 (WP_076090523.1, 60 aa)
- RcpB, Flp/Tad pilus assembly protein RcpB (COG6008): PM_RS04375 (WP_010906884.1, 167 aa)
- TadB, Flp/Tad pilus assembly platform protein TadB (COG4965): PM_RS04360 (WP_041422604.1, 294 aa)
- TadC, Flp/Tad pilus assembly platform protein TadC (COG2064): PM_RS04355 (WP_010906880.1, 284 aa)
- TadD, Flp/Tad pilus assembly pilotin TadD, contains TPR repeats (COG5010): PM_RS04350 (WP_010906879.1, 257 aa)
- TadE, Flp/Tad pilus assembly protein TadE/TadG (TadG includes C-terminal von Willebrand factor A (vWFA) domain) (COG4961): PM_RS04335 (WP_010906876.1, 588 aa), PM_RS04345 (WP_010906878.1, 195 aa)
- TadF, Flp/Tad pilus pilin protein TadF (COG6007): PM_RS04340 (WP_010906877.1, 187 aa)
Not found in this genome: CpaB (COG3745)
